Amino sugar and nucleotide sugar metabolism - Pseudomonas xanthosomatis
KEGG pathway pxa00520
Organism: Pseudomonas xanthosomatis (Prokaryotes > Bacteria > other Gammaproteobacteria > Pseudomonas)
Projected from a reference pathway through KEGG orthologs, so not all of it need apply to this organism.
Class: Metabolism > Glycan biosynthesis and metabolism

UDP-MurNAc biosynthesis, Fru-6P => UDP-MurNAc (module M00995, complete in this genome):
1. D-Fructose 6-phosphate => D-Glucosamine 6-phosphate. L-Glutamine + D-Fructose 6-phosphate <=> L-Glutamate + D-Glucosamine 6-phosphate (R00768, EC 2.6.1.16). Catalysed by glutamine---fructose-6-phosphate transaminase (isomerizing): glmS (KSS93_02075).
2. D-Glucosamine 6-phosphate <=> alpha-D-Glucosamine 1-phosphate. alpha-D-Glucosamine 1-phosphate <=> D-Glucosamine 6-phosphate (R02060, EC 5.4.2.10). Catalysed by phosphoglucosamine mutase: glmM (KSS93_06925).
3. alpha-D-Glucosamine 1-phosphate => N-Acetyl-alpha-D-glucosamine 1-phosphate. Acetyl-CoA + alpha-D-Glucosamine 1-phosphate <=> CoA + N-Acetyl-alpha-D-glucosamine 1-phosphate (R05332, EC 2.3.1.157). Catalysed by bifunctional UDP-N-acetylglucosamine pyrophosphorylase / glucosamine-1-phosphate N-acetyltransferase: glmU (KSS93_02065).
4. N-Acetyl-alpha-D-glucosamine 1-phosphate => UDP-N-acetyl-alpha-D-glucosamine. UTP + N-Acetyl-alpha-D-glucosamine 1-phosphate <=> Diphosphate + UDP-N-acetyl-alpha-D-glucosamine (R00416, EC 2.7.7.23). Catalysed by bifunctional UDP-N-acetylglucosamine pyrophosphorylase / glucosamine-1-phosphate N-acetyltransferase: glmU.
5. UDP-N-acetyl-alpha-D-glucosamine => UDP-N-acetyl-3-(1-carboxyvinyl)-D-glucosamine. Phosphoenolpyruvate + UDP-N-acetyl-alpha-D-glucosamine <=> UDP-N-acetyl-3-(1-carboxyvinyl)-D-glucosamine + Orthophosphate (R00660, EC 2.5.1.7). Catalysed by UDP-N-acetylglucosamine 1-carboxyvinyltransferase: murA (KSS93_24420).
6. UDP-N-acetyl-3-(1-carboxyvinyl)-D-glucosamine => UDP-N-acetylmuramate. UDP-N-acetylmuramate + NAD+ <=> UDP-N-acetyl-3-(1-carboxyvinyl)-D-glucosamine + NADH + H+ (R03191, EC 1.3.1.98). Catalysed by UDP-N-acetylmuramate dehydrogenase: murB (KSS93_11095). Alternatively: UDP-N-acetylmuramate + NADP+ <=> UDP-N-acetyl-3-(1-carboxyvinyl)-D-glucosamine + NADPH + H+ (R03192, EC 1.3.1.98). Catalysed by UDP-N-acetylmuramate dehydrogenase: murB.

UDP-MurNAc biosynthesis, anhMurNAc => UDP-MurNAc (module M00996, complete in this genome):
1. 1,6-Anhydro-N-acetyl-beta-muramate => N-Acetylmuramic acid 6-phosphate. ATP + 1,6-Anhydro-N-acetyl-beta-muramate + H2O <=> ADP + N-Acetylmuramic acid 6-phosphate (R12755, EC 2.7.1.170). Catalysed by anhydro-N-acetylmuramic acid kinase: KSS93_05585.
2. N-Acetylmuramic acid 6-phosphate => N-Acetylmuramate. N-Acetylmuramic acid 6-phosphate + H2O <=> N-Acetylmuramate + Orthophosphate (R11785, EC 3.1.3.105). Catalysed by N-acetyl-D-muramate 6-phosphate phosphatase: mupP (KSS93_10325).
3. N-Acetylmuramate => N-Acetylmuramic acid alpha-1-phosphate. N-Acetylmuramate + ATP <=> N-Acetylmuramic acid alpha-1-phosphate + ADP (R11024, EC 2.7.1.221). Catalysed by N-acetylmuramate 1-kinase: KSS93_05445.
4. N-Acetylmuramic acid alpha-1-phosphate => UDP-N-acetylmuramate. N-Acetylmuramic acid alpha-1-phosphate + UTP <=> UDP-N-acetylmuramate + Diphosphate (R11025, EC 2.7.7.99). Catalysed by N-acetyl-alpha-D-muramate 1-phosphate uridylyltransferase: KSS93_05450.

UDP-Glc biosynthesis, Glc => UDP-Glc (module M00549, complete in this genome):
1. alpha-D-Glucose => alpha-D-Glucose 6-phosphate. ATP + alpha-D-Glucose <=> ADP + alpha-D-Glucose 6-phosphate (R01786, EC 2.7.1.2). Catalysed by glucokinase: KSS93_24210.
2. alpha-D-Glucose 6-phosphate <=> D-Glucose 1-phosphate. D-Glucose 1-phosphate <=> alpha-D-Glucose 6-phosphate (R00959, EC 5.4.2.2). Catalysed by phosphoglucomutase: pgm (KSS93_16025); phosphomannomutase / phosphoglucomutase: KSS93_02560.
3. D-Glucose 1-phosphate <=> UDP-glucose. UTP + D-Glucose 1-phosphate <=> Diphosphate + UDP-glucose (R00289, EC 2.7.7.9). Catalysed by UTP--glucose-1-phosphate uridylyltransferase: galU (KSS93_19630).

GDP-Man biosynthesis, Fru-6P => GDP-Man (module M01000, complete in this genome):
1. D-Fructose 6-phosphate <=> D-Mannose 6-phosphate. D-Mannose 6-phosphate <=> D-Fructose 6-phosphate (R00772, EC 5.3.1.8). Catalysed by mannose-1-phosphate guanylyltransferase / mannose-6-phosphate isomerase: KSS93_07735.
2. D-Mannose 6-phosphate <=> D-Mannose 1-phosphate (R01818, EC 5.4.2.8). Catalysed by phosphomannomutase / phosphoglucomutase: KSS93_02560.
3. D-Mannose 1-phosphate <=> GDP-mannose. GTP + D-Mannose 1-phosphate <=> Diphosphate + GDP-mannose (R00885, EC 2.7.7.13). Catalysed by mannose-1-phosphate guanylyltransferase / mannose-6-phosphate isomerase: KSS93_07735.

Further reactions:
UDP-glucose => UDP-glucuronate. UDP-glucose + H2O + 2 NAD+ <=> UDP-glucuronate + 2 NADH + 2 H+ (R00286, EC 1.1.1.22). Catalysed by UDPglucose 6-dehydrogenase: KSS93_19635.
UDP-glucose <=> UDP-alpha-D-galactose (R00291, EC 5.1.3.2). Catalysed by UDP-glucose 4-epimerase: galE (KSS93_16420), KSS93_05970.
UDP-N-acetyl-alpha-D-glucosamine <=> UDP-N-acetyl-D-mannosamine (R00420, EC 5.1.3.14). Catalysed by UDP-N-acetylglucosamine 2-epimerase (non-hydrolysing): wecB (KSS93_10515).
N-Acetyl-D-glucosamine => N-Acetyl-alpha-D-glucosamine 1-phosphate. N-Acetyl-D-glucosamine + ATP <=> N-Acetyl-alpha-D-glucosamine 1-phosphate + ADP (R08968, EC 2.7.1.162, 2.7.1.-). Catalysed by N-acetylmuramate 1-kinase: KSS93_05445.
Chitobiose => N-Acetyl-D-glucosamine. Chitobiose + H2O <=> 2 N-Acetyl-D-glucosamine (R00022, EC 3.2.1.52). Catalysed by beta-N-acetylhexosaminidase: nagZ (KSS93_11915).
alpha-D-Glucose 6-phosphate <=> beta-D-Fructose 6-phosphate (R02740, EC 5.3.1.9). Catalysed by glucose-6-phosphate isomerase: pgi (KSS93_07015).
alpha-D-Glucose 6-phosphate <=> D-Fructose 6-phosphate (R13199, EC 5.3.1.9). Catalysed by glucose-6-phosphate isomerase: pgi.
D-Glucose 1-phosphate <=> CDP-glucose. CTP + D-Glucose 1-phosphate <=> Diphosphate + CDP-glucose (R00956, EC 2.7.7.33). Catalysed by glucose-1-phosphate cytidylyltransferase: rfbF (KSS93_21815).
GDP-mannose => GDP-D-mannuronate. GDP-mannose + H2O + 2 NAD+ <=> GDP-D-mannuronate + 2 NADH + 2 H+ (R00880, EC 1.1.1.132). Catalysed by GDP-mannose 6-dehydrogenase: KSS93_07790.
D-Fructose => D-Fructose 6-phosphate. ATP + D-Fructose <=> ADP + D-Fructose 6-phosphate (R00760, EC 2.7.1.4). Catalysed by fructokinase: KSS93_19400.

Other genes on the map:
wbpA (KSS93_10390): UDP-N-acetyl-D-glucosamine 6-dehydrogenase [K13015; EC 1.1.1.136]
wbpB (KSS93_10395): UDP-N-acetyl-2-amino-2-deoxy-D-glucuronate oxidase [K13016; EC 1.1.1.335]
KSS93_10405: DegT/DnrJ/EryC1/StrS family aminotransferase [K13017; EC 2.6.1.98]
wbpD (KSS93_10400): UDP-2-acetamido-3-amino-2,3-dideoxy-D-glucuronate N-acetyltransferase [K13018; EC 2.3.1.201]
KSS93_10510: polysaccharide biosynthesis protein [K15894; EC 4.2.1.115]
pseF (KSS93_10575): pseudaminic acid cytidylyltransferase [K15899; EC 2.7.7.81]
KSS93_10455: acylneuraminate cytidylyltransferase family protein [K18431; EC 2.7.7.82]
rfbG (KSS93_21810): CDP-glucose 4,6-dehydratase [K01709; EC 4.2.1.45]
KSS93_01075: CDP-6-deoxy-delta-3,4-glucoseen reductase [K00523; EC 1.17.1.1]

Modules complete in this genome:
UDP-Glc biosynthesis, Glc => UDP-Glc (M00549)
UDP-GlcNAc biosynthesis, prokaryotes, Fru-6P => UDP-GlcNAc (M00909)
UDP-MurNAc biosynthesis, Fru-6P => UDP-MurNAc (M00995)
UDP-MurNAc biosynthesis, anhMurNAc => UDP-MurNAc (M00996)
GDP-Man biosynthesis, Fru-6P => GDP-Man (M01000)
